AGORA2 Clostridium hylemonae DSM 15053: Purine synthesis
Organism: Clostridium hylemonae DSM 15053
11 reactions and 12 genes.

1. adenylsuccinate lyase (ADSL1r), EC 4.3.2.2
   N6-(1,2-Dicarboxyethyl)-AMP ⇌ AMP + Fumarate  (cytosol)
   Genes: 553973.6.peg.2007

2. adenylosuccinate lyase (ADSL2r), EC 4.3.2.2
   (S)-2-[5-Amino-1-(5-phospho-D-ribosyl)imidazole-4-carboxamido]succinate ⇌ 5-Amino-1-(5-Phospho-D-ribosyl)imidazole-4-carboxamide + Fumarate  (cytosol)
   Genes: 553973.6.peg.2007

3. Phosphoribosylaminoimidazolecarboxamide Formyltransferase (AICART), EC 2.1.2.3
   10-Formyltetrahydrofolate + 5-Amino-1-(5-Phospho-D-ribosyl)imidazole-4-carboxamide ⇌ 5-Formamido-1-(5-phospho-D-ribosyl)imidazole-4-carboxamide + 5,6,7,8-Tetrahydrofolate  (cytosol)
   Genes: 553973.6.2805_12.peg

4. IMP Cyclohydrolase (IMPC), EC 2.1.2.3, 3.5.4.10
   Water + IMP ⇌ 5-Formamido-1-(5-phospho-D-ribosyl)imidazole-4-carboxamide  (cytosol)
   Genes: 553973.6.2805_12.peg or 553973.6.2806.peg

5. Glutamine Phosphoribosyldiphosphate Amidotransferase (GLUPRT), EC 2.4.2.14
   L-glutamine + Water + 5-Phospho-alpha-D-ribose 1-diphosphate → L-glutamate + Diphosphate + 5-Phospho-beta-D-ribosylamine  (cytosol)
   Genes: 553973.6.2006.peg or 553973.6.3599.peg or 553973.6.927.peg

6. phosphoribosylglycinamide synthetase (PRAGS), EC 6.3.4.13
   ATP + Glycine + 5-Phospho-beta-D-ribosylamine → ADP + N1-(5-Phospho-D-ribosyl)glycinamide + proton + hydrogenphosphate  (cytosol)
   Genes: 553973.6.2724.peg

7. phosphoribosylglycinamide formyltransferase, irreversible (GARFTi), EC 2.1.2.2
   10-Formyltetrahydrofolate + N1-(5-Phospho-D-ribosyl)glycinamide → N2-Formyl-N1-(5-phospho-D-ribosyl)glycinamide + proton + 5,6,7,8-Tetrahydrofolate  (cytosol)
   Genes: 553973.6.2726_3.peg

8. Phosphoribosylformylglycinamidine Synthase (PRFGS), EC 6.3.5.3
   ATP + N2-Formyl-N1-(5-phospho-D-ribosyl)glycinamide + L-glutamine + Water → ADP + 2-(Formamido)-N1-(5-phospho-D-ribosyl)acetamidine + L-glutamate + proton + hydrogenphosphate  (cytosol)
   Genes: 553973.6.2689_5_6.peg or 553973.6.2689_5_6.peg

9. phosphoribosylaminoimidazole synthase (PRAIS), EC 6.3.3.1
   ATP + 2-(Formamido)-N1-(5-phospho-D-ribosyl)acetamidine → ADP + 5-amino-1-(5-phospho-D-ribosyl)imidazole + 2 proton + hydrogenphosphate  (cytosol)
   Genes: 553973.6.2727_8.peg

10. Phosphoribosylaminoimidazole carboxylase (AIRC4), EC 4.1.1.21
   5-amino-1-(5-phospho-D-ribosyl)imidazole + ATP + Bicarbonate → 5-amino-1-(5-phospho-D-ribosyl)imidazole-4-carboxylate + ADP + proton + hydrogenphosphate  (cytosol)
   Genes: 553973.6.2728_9.peg

11. phosphoribosylaminoimidazolesuccinocarboxamide synthase (PRASCSi), EC 6.3.2.6
   5-amino-1-(5-phospho-D-ribosyl)imidazole-4-carboxylate + L-aspartate + ATP → (S)-2-[5-Amino-1-(5-phospho-D-ribosyl)imidazole-4-carboxamido]succinate + ADP + proton + hydrogenphosphate  (cytosol)
   Genes: 553973.6.2005_10.peg